Organism: Taeniopygia guttata. Proteins placed by automatic annotation (unreviewed entries).

Member: purine-nucleoside phosphorylase (EC 2.4.2.1). Genes: LOC100217951 (H0Z6G3)
  inosine + phosphate = alpha-D-ribose 1-phosphate + hypoxanthine [RHEA:27646]
  guanosine + phosphate = alpha-D-ribose 1-phosphate + guanine [RHEA:13233]
  2'-deoxyguanosine + phosphate = 2-deoxy-alpha-D-ribose 1-phosphate + guanine [RHEA:27738]
  2'-deoxyinosine + phosphate = 2-deoxy-alpha-D-ribose 1-phosphate + hypoxanthine [RHEA:27750]

Pathway: purine nucleoside salvage (purine metabolism) in Taeniopygia guttata.
